Clusters of the STRING functional association network
Organism: Dinothrombium tinctorium

Mixed, incl. High mobility group box domain, and Homeobox protein SIX1, N-terminal SD domain: B4U79_09710 (Transcription factor Sox-11-like protein); B4U79_02319 (Doublesex-and mab-3-related transcription factor B1-like protein); B4U79_06243 (Homeobox protein six1-like protein); B4U79_13033 (Homeobox protein); B4U79_02208 (Putative ammonium transporter 1-like protein); B4U79_06513 (Pox-meso-like protein); B4U79_08533 (Dachshund-like protein); B4U79_10373 (SOX and HMG-box containing protein-like protein); B4U79_00154 (POU domain protein); B4U79_08822 (Transcription factor Sox-9-B-like protein); B4U79_15916 (Uncharacterized protein); B4U79_08893 (Transcription factor Sox-14-like protein); B4U79_13888 (Homeotic protein spalt-major-like protein); B4U79_11712 (POU domain protein); B4U79_02209 (Transcription factor Sox-5-like protein); B4U79_00715 (Homeobox protein SIX6-like protein); B4U79_12593 (Paired box protein Pax-6-like isoform X3); B4U79_15915 (Transcription factor Sox-7-like protein); B4U79_08895 (Transcription factor SOX-21-like protein); B4U79_00728 (Homeobox protein OTX1-like protein); B4U79_14922 (Homeobox protein six1b-like protein); B4U79_12894 (POU domain protein); B4U79_07462 (Eyes absent homolog); B4U79_06573 (Transcription factor SOX-8-like protein); B4U79_12360 (Transcription factor SOX-8-like protein); B4U79_10443 (Transcription factor SOX-9-like protein); B4U79_04729 (Transcription factor Sox-11-like protein); B4U79_08887 (Transcription factor Sox-11-like protein); B4U79_07461 (Eyes absent homolog)
High mobility group box domain, and POU domain: B4U79_09710 (Transcription factor Sox-11-like protein); B4U79_02319 (Doublesex-and mab-3-related transcription factor B1-like protein); B4U79_02208 (Putative ammonium transporter 1-like protein); B4U79_10373 (SOX and HMG-box containing protein-like protein); B4U79_00154 (POU domain protein); B4U79_08822 (Transcription factor Sox-9-B-like protein); B4U79_15916 (Uncharacterized protein); B4U79_08893 (Transcription factor Sox-14-like protein); B4U79_13888 (Homeotic protein spalt-major-like protein); B4U79_11712 (POU domain protein); B4U79_02209 (Transcription factor Sox-5-like protein); B4U79_15915 (Transcription factor Sox-7-like protein); B4U79_08895 (Transcription factor SOX-21-like protein); B4U79_12894 (POU domain protein); B4U79_06573 (Transcription factor SOX-8-like protein); B4U79_12360 (Transcription factor SOX-8-like protein); B4U79_10443 (Transcription factor SOX-9-like protein); B4U79_04729 (Transcription factor Sox-11-like protein); B4U79_08887 (Transcription factor Sox-11-like protein)
High mobility group box domain: B4U79_09710 (Transcription factor Sox-11-like protein); B4U79_02319 (Doublesex-and mab-3-related transcription factor B1-like protein); B4U79_02208 (Putative ammonium transporter 1-like protein); B4U79_10373 (SOX and HMG-box containing protein-like protein); B4U79_08822 (Transcription factor Sox-9-B-like protein); B4U79_15916 (Uncharacterized protein); B4U79_02209 (Transcription factor Sox-5-like protein); B4U79_08895 (Transcription factor SOX-21-like protein); B4U79_06573 (Transcription factor SOX-8-like protein); B4U79_12360 (Transcription factor SOX-8-like protein); B4U79_08887 (Transcription factor Sox-11-like protein)
Male gonad development, and Positive regulation of heart contraction: B4U79_09710 (Transcription factor Sox-11-like protein); B4U79_02319 (Doublesex-and mab-3-related transcription factor B1-like protein); B4U79_02208 (Putative ammonium transporter 1-like protein); B4U79_10373 (SOX and HMG-box containing protein-like protein); B4U79_08822 (Transcription factor Sox-9-B-like protein); B4U79_12360 (Transcription factor SOX-8-like protein)
Mixed, incl. Sox developmental protein N-terminal, and Positive regulation of heart contraction: B4U79_15916 (Uncharacterized protein); B4U79_02209 (Transcription factor Sox-5-like protein); B4U79_08895 (Transcription factor SOX-21-like protein); B4U79_06573 (Transcription factor SOX-8-like protein); B4U79_08887 (Transcription factor Sox-11-like protein)
HMG (high mobility group) box, and POU domain: B4U79_00154 (POU domain protein); B4U79_08893 (Transcription factor Sox-14-like protein); B4U79_13888 (Homeotic protein spalt-major-like protein); B4U79_15915 (Transcription factor Sox-7-like protein); B4U79_10443 (Transcription factor SOX-9-like protein)
Mixed, incl. Homeobox protein SIX1, N-terminal SD domain, and Eyes absent family: B4U79_06243 (Homeobox protein six1-like protein); B4U79_13033 (Homeobox protein); B4U79_06513 (Pox-meso-like protein); B4U79_08533 (Dachshund-like protein); B4U79_00715 (Homeobox protein SIX6-like protein); B4U79_12593 (Paired box protein Pax-6-like isoform X3); B4U79_00728 (Homeobox protein OTX1-like protein); B4U79_14922 (Homeobox protein six1b-like protein); B4U79_07462 (Eyes absent homolog); B4U79_07461 (Eyes absent homolog)
Eyes absent family, and Homeobox protein SIX1, N-terminal SD domain: B4U79_06243 (Homeobox protein six1-like protein); B4U79_08533 (Dachshund-like protein); B4U79_14922 (Homeobox protein six1b-like protein); B4U79_07462 (Eyes absent homolog); B4U79_07461 (Eyes absent homolog)
Bent DNA binding, and POU domain: B4U79_16685 (snRNA-activating protein complex subunit 4-like protein); B4U79_15387 (POU domain protein); B4U79_18241 (snRNA-activating protein complex subunit 4-like protein); B4U79_06211 (snRNA-activating protein complex subunit 3-like isoform X1); B4U79_16736 (snRNA-activating protein complex subunit 4-like protein); B4U79_15388 (POU domain protein)
Mixed, incl. Chromatin-protein adaptor, and POLO box domain superfamily: B4U79_02712 (Serine/threonine-protein kinase PLK4-like protein); B4U79_16368 (Centrosomal protein of 290 kDa-like protein); B4U79_16522 (Putative leucine-rich repeat-containing protein-like isoform X2); B4U79_16356 (Tonsoku-like protein); B4U79_17869 (DUF3668 domain-containing protein-like protein)
Mixed, incl. Paired box, and Helix loop helix domain: B4U79_16811 (Lachesin-like isoform X2); B4U79_10230 (Protein giant-like protein); B4U79_16629 (Down syndrome cell adhesion molecule-like protein Dscam2); B4U79_08833 (5-hydroxytryptamine receptor-like protein); B4U79_12163 (BHLH domain-containing protein); B4U79_04085 (Protein lin-32-like protein); B4U79_02422 (Homeobox domain-containing protein); B4U79_18217 (Neurotrimin-like protein); B4U79_00079 (Uncharacterized protein); B4U79_11713 (BHLH domain-containing protein); B4U79_03732 (Protein C-ets-1-like isoform X3); B4U79_04088 (Transcription factor-like protein); B4U79_17005 (Lachesin-like isoform X2); B4U79_18715 (Neural/ectodermal development factor IMP-L2-like protein); B4U79_18478 (Transforming growth factor beta like domain containing protein-like pr); B4U79_09889 (Down syndrome cell adhesion molecule-like protein Dscam2); B4U79_18605 (Synaptotagmin-15-like protein); B4U79_14631 (Down syndrome cell adhesion molecule-like protein Dscam2); B4U79_04325 (Homeobox protein orthopedia-like protein); B4U79_18205 (Neurotrimin-like protein); B4U79_18311 (Down syndrome cell adhesion molecule-like protein Dscam2); B4U79_03269 (Pax-alpha-like protein); B4U79_02671 (Homeobox protein B-H1-like protein); B4U79_04078 (BHLH domain-containing protein); B4U79_07291 (Protein lin-32-like protein); B4U79_05257 (Paired box pox-neuro protein-like protein); B4U79_02853 (Paired box protein Pax-5-like isoform X3); B4U79_04521 (Homeobox protein lin-39-like protein); B4U79_04196 (Transcriptional regulator ERG-like isoform X3)
Mixed, incl. Paired box, and Oncogene Induced Senescence: B4U79_16629 (Down syndrome cell adhesion molecule-like protein Dscam2); B4U79_12163 (BHLH domain-containing protein); B4U79_04085 (Protein lin-32-like protein); B4U79_02422 (Homeobox domain-containing protein); B4U79_18217 (Neurotrimin-like protein); B4U79_11713 (BHLH domain-containing protein); B4U79_03732 (Protein C-ets-1-like isoform X3); B4U79_04088 (Transcription factor-like protein); B4U79_18478 (Transforming growth factor beta like domain containing protein-like pr); B4U79_09889 (Down syndrome cell adhesion molecule-like protein Dscam2); B4U79_18605 (Synaptotagmin-15-like protein); B4U79_14631 (Down syndrome cell adhesion molecule-like protein Dscam2); B4U79_04325 (Homeobox protein orthopedia-like protein); B4U79_18205 (Neurotrimin-like protein); B4U79_18311 (Down syndrome cell adhesion molecule-like protein Dscam2); B4U79_03269 (Pax-alpha-like protein); B4U79_04078 (BHLH domain-containing protein); B4U79_05257 (Paired box pox-neuro protein-like protein); B4U79_02853 (Paired box protein Pax-5-like isoform X3); B4U79_04196 (Transcriptional regulator ERG-like isoform X3)
Mixed, incl. Paired box, and Oncogene Induced Senescence: B4U79_16629 (Down syndrome cell adhesion molecule-like protein Dscam2); B4U79_12163 (BHLH domain-containing protein); B4U79_02422 (Homeobox domain-containing protein); B4U79_18217 (Neurotrimin-like protein); B4U79_03732 (Protein C-ets-1-like isoform X3); B4U79_18478 (Transforming growth factor beta like domain containing protein-like pr); B4U79_18605 (Synaptotagmin-15-like protein); B4U79_14631 (Down syndrome cell adhesion molecule-like protein Dscam2); B4U79_04325 (Homeobox protein orthopedia-like protein); B4U79_18205 (Neurotrimin-like protein); B4U79_03269 (Pax-alpha-like protein); B4U79_04078 (BHLH domain-containing protein); B4U79_05257 (Paired box pox-neuro protein-like protein); B4U79_02853 (Paired box protein Pax-5-like isoform X3); B4U79_04196 (Transcriptional regulator ERG-like isoform X3)
Mixed, incl. Skin development, and DSCAM interactions: B4U79_16629 (Down syndrome cell adhesion molecule-like protein Dscam2); B4U79_12163 (BHLH domain-containing protein); B4U79_02422 (Homeobox domain-containing protein); B4U79_18217 (Neurotrimin-like protein); B4U79_18478 (Transforming growth factor beta like domain containing protein-like pr); B4U79_18605 (Synaptotagmin-15-like protein); B4U79_14631 (Down syndrome cell adhesion molecule-like protein Dscam2); B4U79_04325 (Homeobox protein orthopedia-like protein); B4U79_18205 (Neurotrimin-like protein); B4U79_04078 (BHLH domain-containing protein)
Helix loop helix domain, and Protein kinase C conserved region 2 (CalB): B4U79_12163 (BHLH domain-containing protein); B4U79_02422 (Homeobox domain-containing protein); B4U79_18217 (Neurotrimin-like protein); B4U79_18605 (Synaptotagmin-15-like protein); B4U79_04078 (BHLH domain-containing protein)
Paired box, and Oncogene Induced Senescence: B4U79_03732 (Protein C-ets-1-like isoform X3); B4U79_03269 (Pax-alpha-like protein); B4U79_05257 (Paired box pox-neuro protein-like protein); B4U79_02853 (Paired box protein Pax-5-like isoform X3); B4U79_04196 (Transcriptional regulator ERG-like isoform X3)
Mixed, incl. PAR basic leucine zipper protein, and Interaction between L1 and Ankyrins: B4U79_10230 (Protein giant-like protein); B4U79_08833 (5-hydroxytryptamine receptor-like protein); B4U79_00079 (Uncharacterized protein); B4U79_17005 (Lachesin-like isoform X2); B4U79_04521 (Homeobox protein lin-39-like protein)
Gamma interferon inducible lysosomal thiol reductase GILT, and Spot 14 family: B4U79_14754 (Bestrophin homolog); B4U79_03397 (Uncharacterized protein); B4U79_14965 (Mid1-interacting protein 1-B-like protein); B4U79_05208 (Uncharacterized protein); B4U79_03335 (Uncharacterized protein); B4U79_06908 (Uncharacterized protein); B4U79_06172 (Mid1-interacting protein 1-B-like protein); B4U79_01458 (Mid1-interacting protein-like protein); B4U79_09299 (Gamma-interferon-inducible lysosomal thiol reductase-like isoform X2); B4U79_12569 (Protein mab-21-like protein); B4U79_10505 (Mid1-interacting protein 1-B-like protein); B4U79_15831 (Uncharacterized protein); B4U79_10946 (Uncharacterized protein)
Spot 14 family, and Gamma interferon inducible lysosomal thiol reductase GILT: B4U79_14965 (Mid1-interacting protein 1-B-like protein); B4U79_06908 (Uncharacterized protein); B4U79_06172 (Mid1-interacting protein 1-B-like protein); B4U79_10505 (Mid1-interacting protein 1-B-like protein); B4U79_10946 (Uncharacterized protein)
Mixed, incl. CVC domain, and TLDc domain: B4U79_00987 (SH3 domain-binding protein 5-like protein); B4U79_04643 (Visual system homeobox 2-like protein); B4U79_08270 (Transcriptional repressor scratch 2-like protein); B4U79_14252 (Visual system homeobox 2-like protein); B4U79_01404 (Zinc finger protein ZPR1-like protein); B4U79_11135 (Twist-related protein-like protein); B4U79_03181 (Metalloprotease TIKI2-like isoform X2); B4U79_12531 (RRM domain-containing protein); B4U79_09685 (Growth hormone secretagogue receptor type 1-like protein); B4U79_06468 (Zinc finger protein-like protein); B4U79_15779 (Interferon regulatory factor 2-binding protein 2-like protein); B4U79_02857 (Zinc finger protein-like protein); B4U79_11012 (TLD domain-containing protein 2-like isoform X9)
CVC domain, and TraB/PrgY/GumN family: B4U79_04643 (Visual system homeobox 2-like protein); B4U79_14252 (Visual system homeobox 2-like protein); B4U79_11135 (Twist-related protein-like protein); B4U79_03181 (Metalloprotease TIKI2-like isoform X2); B4U79_09685 (Growth hormone secretagogue receptor type 1-like protein)
ER-Phagosome pathway, and Eye photoreceptor cell fate commitment: B4U79_08270 (Transcriptional repressor scratch 2-like protein); B4U79_12531 (RRM domain-containing protein); B4U79_06468 (Zinc finger protein-like protein); B4U79_15779 (Interferon regulatory factor 2-binding protein 2-like protein); B4U79_02857 (Zinc finger protein-like protein)
Smooth muscle protein/calponin, and Regulation of cilium movement: B4U79_15834 (Muscle-specific protein 20-like protein); B4U79_02849 (Putative muscular protein-like protein); B4U79_08146 (Calponin-like protein); B4U79_04411 (DUF667 domain-containing protein); B4U79_12826 (Tubulin beta chain)
Cytochrome b-561 / ferric reductase transmembrane domain., and Oxidoreductase activity, acting on paired donors, with incorporation or reduction of molecular oxygen, reduced ascorbate as one donor, and incorporation of one atom of oxygen: B4U79_13064 (Peptidyl-alpha-hydroxyglycine alpha-amidating lyase 2-like protein); B4U79_03184 (Cytochrome b561-like isoform X2); B4U79_17909 (Peptidylglycine alpha-hydroxylating monooxygenase-like protein); B4U79_01389 (Protein dimmed-like protein); B4U79_10894 (Cytochrome b561-like protein)
Amino acids regulate mTORC1, and CBM21 domain superfamily: B4U79_10160 (Protein SEC13-like protein); B4U79_13381 (Glycogen-binding subunit 76A-like protein); B4U79_12587 (Doublesex-and mab-3-related transcription factor 1A-like isoform X1); B4U79_13822 (DM domain-containing protein); B4U79_13611 (Protein doublesex-like isoform X3); B4U79_00556 (WD repeat-containing protein 24-like protein); B4U79_00667 (Doublesex-and mab-3-related transcription factor 2-like protein); B4U79_02737 (Signal peptidase complex catalytic subunit SEC11); B4U79_00848 (Nucleoporin seh1-like isoform X1); B4U79_17923 (DM domain-containing protein); B4U79_05364 (Nitrogen permease regulator 2-like protein); B4U79_07257 (Glycogen-binding subunit 76A-like protein); B4U79_02428 (Uncharacterized protein); B4U79_12108 (Protein SZT2-like isoform X7); B4U79_08875 (Mitochondrial inner membrane protease subunit 2-like isoform X1); B4U79_03689 (Glycogen-binding subunit 76A-like protein); B4U79_03040 (Glycogen-binding subunit 76A-like protein); B4U79_15365 (Glycogen-binding subunit 76A-like protein); B4U79_07790 (Cyanate hydratase); B4U79_10840 (Phosphatase 1 regulatory subunit 3C-like protein); B4U79_13895 (Protein CBR-DMD-5-like protein); B4U79_05397 (Uncharacterized protein); B4U79_11176 (Sestrin-like protein); B4U79_02061 (Doublesex protein-like protein); B4U79_12984 (Mitochondrial inner membrane protease subunit-like protein); B4U79_04679 (Signal peptidase complex: subunit SPC25-like protein); B4U79_08926 (Mitochondrial inner membrane protease subunit 1-like protein); B4U79_13607 (Microsomal signal peptidase 12 kDa subunit-like protein); B4U79_06342 (Integrin-alpha FG-GAP repeat-containing protein 2-like protein); B4U79_18081 (DMRT E-like protein); B4U79_04939 (Doublesex and mab-3 related transcription factor 3-like protein); B4U79_01777 (Doublesex-and mab-3-related transcription factor A2-like protein); B4U79_07920 (Uncharacterized protein); B4U79_03766 (Glycogen-binding subunit 76A-like protein); B4U79_14466 (UPF0764 protein C16orf89-like protein); B4U79_01362 (Kaptin-like protein); B4U79_12062 (DEP domain-containing protein 5-like protein); B4U79_13195 (WD repeat-containing protein mio-like protein); B4U79_03988 (WD repeat-containing protein 59-like isoform X5)
Mixed, incl. Cellular response to amino acid starvation, and DMRT family: B4U79_10160 (Protein SEC13-like protein); B4U79_13381 (Glycogen-binding subunit 76A-like protein); B4U79_12587 (Doublesex-and mab-3-related transcription factor 1A-like isoform X1); B4U79_13822 (DM domain-containing protein); B4U79_13611 (Protein doublesex-like isoform X3); B4U79_00556 (WD repeat-containing protein 24-like protein); B4U79_00667 (Doublesex-and mab-3-related transcription factor 2-like protein); B4U79_02737 (Signal peptidase complex catalytic subunit SEC11); B4U79_00848 (Nucleoporin seh1-like isoform X1); B4U79_05364 (Nitrogen permease regulator 2-like protein); B4U79_02428 (Uncharacterized protein); B4U79_12108 (Protein SZT2-like isoform X7); B4U79_08875 (Mitochondrial inner membrane protease subunit 2-like isoform X1); B4U79_03040 (Glycogen-binding subunit 76A-like protein); B4U79_15365 (Glycogen-binding subunit 76A-like protein); B4U79_07790 (Cyanate hydratase); B4U79_13895 (Protein CBR-DMD-5-like protein); B4U79_05397 (Uncharacterized protein); B4U79_11176 (Sestrin-like protein); B4U79_02061 (Doublesex protein-like protein); B4U79_12984 (Mitochondrial inner membrane protease subunit-like protein); B4U79_04679 (Signal peptidase complex: subunit SPC25-like protein); B4U79_08926 (Mitochondrial inner membrane protease subunit 1-like protein); B4U79_13607 (Microsomal signal peptidase 12 kDa subunit-like protein); B4U79_06342 (Integrin-alpha FG-GAP repeat-containing protein 2-like protein); B4U79_18081 (DMRT E-like protein); B4U79_04939 (Doublesex and mab-3 related transcription factor 3-like protein); B4U79_01777 (Doublesex-and mab-3-related transcription factor A2-like protein); B4U79_07920 (Uncharacterized protein); B4U79_14466 (UPF0764 protein C16orf89-like protein); B4U79_01362 (Kaptin-like protein); B4U79_12062 (DEP domain-containing protein 5-like protein); B4U79_13195 (WD repeat-containing protein mio-like protein); B4U79_03988 (WD repeat-containing protein 59-like isoform X5)
Cellular response to amino acid starvation, and DMRT family: B4U79_10160 (Protein SEC13-like protein); B4U79_12587 (Doublesex-and mab-3-related transcription factor 1A-like isoform X1); B4U79_13822 (DM domain-containing protein); B4U79_13611 (Protein doublesex-like isoform X3); B4U79_00556 (WD repeat-containing protein 24-like protein); B4U79_00667 (Doublesex-and mab-3-related transcription factor 2-like protein); B4U79_00848 (Nucleoporin seh1-like isoform X1); B4U79_05364 (Nitrogen permease regulator 2-like protein); B4U79_02428 (Uncharacterized protein); B4U79_12108 (Protein SZT2-like isoform X7); B4U79_08875 (Mitochondrial inner membrane protease subunit 2-like isoform X1); B4U79_15365 (Glycogen-binding subunit 76A-like protein); B4U79_05397 (Uncharacterized protein); B4U79_11176 (Sestrin-like protein); B4U79_02061 (Doublesex protein-like protein); B4U79_12984 (Mitochondrial inner membrane protease subunit-like protein); B4U79_06342 (Integrin-alpha FG-GAP repeat-containing protein 2-like protein); B4U79_18081 (DMRT E-like protein); B4U79_04939 (Doublesex and mab-3 related transcription factor 3-like protein); B4U79_14466 (UPF0764 protein C16orf89-like protein); B4U79_01362 (Kaptin-like protein); B4U79_12062 (DEP domain-containing protein 5-like protein); B4U79_13195 (WD repeat-containing protein mio-like protein); B4U79_03988 (WD repeat-containing protein 59-like isoform X5)
Cellular response to amino acid starvation, and Doublesex DNA-binding motif: B4U79_10160 (Protein SEC13-like protein); B4U79_13822 (DM domain-containing protein); B4U79_00556 (WD repeat-containing protein 24-like protein); B4U79_00848 (Nucleoporin seh1-like isoform X1); B4U79_05364 (Nitrogen permease regulator 2-like protein); B4U79_02428 (Uncharacterized protein); B4U79_12108 (Protein SZT2-like isoform X7); B4U79_08875 (Mitochondrial inner membrane protease subunit 2-like isoform X1); B4U79_05397 (Uncharacterized protein); B4U79_11176 (Sestrin-like protein); B4U79_02061 (Doublesex protein-like protein); B4U79_12984 (Mitochondrial inner membrane protease subunit-like protein); B4U79_06342 (Integrin-alpha FG-GAP repeat-containing protein 2-like protein); B4U79_04939 (Doublesex and mab-3 related transcription factor 3-like protein); B4U79_14466 (UPF0764 protein C16orf89-like protein); B4U79_01362 (Kaptin-like protein); B4U79_12062 (DEP domain-containing protein 5-like protein); B4U79_13195 (WD repeat-containing protein mio-like protein); B4U79_03988 (WD repeat-containing protein 59-like isoform X5)
Cellular response to amino acid starvation: B4U79_10160 (Protein SEC13-like protein); B4U79_00556 (WD repeat-containing protein 24-like protein); B4U79_00848 (Nucleoporin seh1-like isoform X1); B4U79_05364 (Nitrogen permease regulator 2-like protein); B4U79_02428 (Uncharacterized protein); B4U79_12108 (Protein SZT2-like isoform X7); B4U79_05397 (Uncharacterized protein); B4U79_11176 (Sestrin-like protein); B4U79_06342 (Integrin-alpha FG-GAP repeat-containing protein 2-like protein); B4U79_01362 (Kaptin-like protein); B4U79_12062 (DEP domain-containing protein 5-like protein); B4U79_13195 (WD repeat-containing protein mio-like protein); B4U79_03988 (WD repeat-containing protein 59-like isoform X5)
Seh1-associated complex: B4U79_00556 (WD repeat-containing protein 24-like protein); B4U79_00848 (Nucleoporin seh1-like isoform X1); B4U79_05364 (Nitrogen permease regulator 2-like protein); B4U79_05397 (Uncharacterized protein); B4U79_12062 (DEP domain-containing protein 5-like protein); B4U79_13195 (WD repeat-containing protein mio-like protein); B4U79_03988 (WD repeat-containing protein 59-like isoform X5)
Signal peptidase complex: B4U79_02737 (Signal peptidase complex catalytic subunit SEC11); B4U79_07790 (Cyanate hydratase); B4U79_04679 (Signal peptidase complex: subunit SPC25-like protein); B4U79_08926 (Mitochondrial inner membrane protease subunit 1-like protein); B4U79_13607 (Microsomal signal peptidase 12 kDa subunit-like protein)
Tetraspanin/Peripherin, and Nucleoside transport: B4U79_18586 (CD63 antigen-like protein); B4U79_05050 (Tetraspanin); B4U79_16160 (CD63 antigen-like isoform X2); B4U79_16413 (Tetraspanin); B4U79_13852 (E3 ubiquitin-protein ligase RNF13-like isoform X3); B4U79_18336 (Tetraspanin); B4U79_00679 (Equilibrative nucleoside transporter 3-like isoform X2); B4U79_17549 (Tetraspanin); B4U79_16004 (Ubiquitin carboxyl-terminal hydrolase 8-like protein); B4U79_05394 (Tetraspanin-15-like protein); B4U79_09147 (Syntenin-1-like protein); B4U79_06946 (E3 ubiquitin-protein ligase RNF13-like protein); B4U79_09350 (Tetraspanin); B4U79_09891 (Equilibrative nucleoside transporter 3-like isoform X2); B4U79_18230 (Tetraspanin); B4U79_18871 (Tetraspanin); B4U79_18862 (Tetraspanin); B4U79_05715 (Equilibrative nucleoside transporter 4-like isoform X1); B4U79_13651 (E3 ubiquitin-protein ligase RNF13-like protein); B4U79_02578 (Tetraspanin); B4U79_00965 (Tetraspanin); B4U79_07174 (Vascular endothelial growth factor A-like protein); B4U79_11136 (Equilibrative nucleoside transporter 3-like protein); B4U79_18547 (Tetraspanin); B4U79_19102 (Uncharacterized protein); B4U79_05296 (Chloride channel protein); B4U79_17146 (BTB/POZ domain-containing protein 9-like protein); B4U79_08731 (Uncharacterized protein); B4U79_00029 (Putative nuclease HARBI1-like protein); B4U79_18708 (CD63 antigen-like protein); B4U79_01293 (E3 ubiquitin-protein ligase RNF13-like protein); B4U79_16848 (Tetraspannin-like protein); B4U79_16787 (CD63 antigen-like protein); B4U79_16757 (Tetraspanin); B4U79_18361 (Cd63-like protein); B4U79_02255 (Tetraspanin); B4U79_12597 (Lysosome-associated membrane glyco5-like protein); B4U79_00514 (Lysosome-associated membrane glyco5-like protein); B4U79_18948 (Tetraspanin)
